UMP biosynthesis via salvage pathway in Thermococcus sibiricus MM 739

Class: Pyrimidine metabolism. Proteins placed by automatic annotation (unreviewed entries).

Sub-pathway: uracil from uridine (phosphorylase route)
Step 1 of 1: uridine phosphorylase (EC 2.4.2.3); pyrimidine-nucleoside phosphorylase (EC 2.4.2.2). Genes: TSIB_0401 (C6A1H2)
  uridine + phosphate = alpha-D-ribose 1-phosphate + uracil [RHEA:24388]
